Fe-Mo cofactor biosynthesis in Solidesulfovibrio carbinoliphilus subsp. oakridgensis

Class: Cofactor biosynthesis. Proteins placed by automatic annotation (unreviewed entries).

Other members. Genes: DFW101_3421 (G7QBS6), DFW101_3423 (G7QBS8)
